EMBL GEMs Actinomyces hordeovulneris DSM 20732: Fatty Acid Metabolism
Organism: Actinomyces hordeovulneris DSM 20732
4 reactions and 1 gene.
The model file names no subsystems; reactions are grouped by the subsystem or pathway that their identifiers have in BiGG, VMH, KEGG or MetaCyc, so a group may be only a fragment of its pathway.

1. FAO10
   ATP + 9 CoA + 7 FAD + 8 H2O + 8 NAD+ + Octadecenoate (n-C18:1) -> 9 Acetyl-CoA + AMP + 7 FADH2 + 8 H+ + 8 NADH + Diphosphate  (cytosol)

2. Fatty acid synthase  n C140, EC 2.3.1.85
   Dodecanoate (n-C12:0) + 3 H+ + Malonyl-CoA + 2 NADPH -> CO2 + CoA + H2O + 2 NADP+ + Tetradecanoate (n-C14:0)  (cytosol)
   Genes: WP_073823704.1

3. Fatty acid synthase  n C161
   4 H+ + Malonyl-CoA + 3 NADPH + O2 + Tetradecanoate (n-C14:0) -> CO2 + CoA + 3 H2O + Hexadecenoate (n-C16:1) + 3 NADP+  (cytosol)

4. FAS200
   3 H+ + Malonyl-CoA + 2 NADPH + Octadecanoate (n-C18:0) -> CO2 + CoA + H2O + 2 NADP+ + Arachidic acid  (cytosol)